3-deoxy-D-manno-octulosonate biosynthesis in Hyphomonas hirschiana VP5

Class: Carbohydrate biosynthesis. Proteins placed by automatic annotation (unreviewed entries).

Sub-pathway: 3-deoxy-D-manno-octulosonate from D-ribulose 5-phosphate
Step 2 of 3: 3-deoxy-8-phosphooctulonate synthase (EC 2.5.1.55). Genes: HHI_01205 (A0A059G0Q8)
  D-arabinose 5-phosphate + phosphoenolpyruvate + H2O = 3-deoxy-alpha-D-manno-2-octulosonate-8-phosphate + phosphate [RHEA:14053]
